Disease: Atelis syndrome 2
Species: Mus musculus
Database: Rat Genome Database disease ontology annotations
Description: An autosomal recessive disorder characterized by poor overall growth with microcephaly and short stature, dysmorphic facial features, and congenital cardiac defects. Caused by homozygous or compound heterozygous mutation in the SMC5 gene on chromosome 9q21.
Identifier: DOID:9005150
Synonyms: ATELS2; Mosaic Variegated Aneuploidy Syndrome 6; MVA6; POOR GROWTH, MICROCEPHALY, DYSMORPHIC FACIES, AND CARDIAC DEFECTS
Parent terms: is a mosaic variegated aneuploidy syndrome; is a Cardiovascular Abnormalities; is a Atelis syndrome
Evidence codes: ISO sequence orthology

Genes annotated directly (1):
- Smc5 (structural maintenance of chromosomes 5): ISO from OMIM; ISO from ClinVar PMID:25741868
